Pathway: Biotin metabolism - Salipiger bruguierae H15
KEGG pathway sbru00780
Organism: Salipiger bruguierae H15
Genes are placed on KEGG's reference pathway by orthology. The organism may not use every step.
Only part of this genome's gene assignments is listed here.
Class: Metabolism > Metabolism of cofactors and vitamins

Biotin (vitamin H or vitamin B7) is the essential cofactor of biotin-dependent carboxylases, such as pyruvate carboxylase and acetyl-CoA carboxylase. Mammals cannot synthesize biotin, while in bacteria, fungi, and plants it is synthesized from pimelate thioester through different pathways. In E. coli and many organisms, pimelate thioester is derived from malonyl-ACP. The pathway starts with the methylation to malonyl-ACP methyl ester, followed by the fatty acid chain elongation cycle to form pimeloyl-ACP methyl ester, which is then demethylated to form pimeloyl-ACP. Pimeloyl-ACP is converted to biotin through the final four steps in the biotin bicyclic ring assembly, which are conserved among biotin-producing organisms. In B. subtilis, biotin is derived from pimeloyl-ACP formed by oxidative cleavage of long-chain acyl-ACPs. Some bacteria synthesize biotin from pimeloyl-CoA derived from pimelate. Biotin is covalently attached to biotin-dependent carboxylase by biotin protein ligase, also known as holocarboxylase synthase in mammals, to form an active holocarboxylase. After degradation of the biotinylated carboxylase into biocytin, it is further degraded by biotinidase to release free biotin, which is recycled in holocarboxylase synthesis. Biotin is catabolized by beta-oxidation of the valeric acid side chain or oxidation of sulfur in the heterocyclic ring.

Reactions:
- Malonyl-[acp] methyl ester => 3-Ketoglutaryl-[acp] methyl ester. Malonyl-[acp] methyl ester + Malonyl-[acyl-carrier protein] <=> 3-Ketoglutaryl-[acp] methyl ester + CO2 + Acyl-carrier protein (R10115, EC 2.3.1.179, 2.3.1.41). Catalysed by 3-oxoacyl-[acyl-carrier-protein] synthase I: fabB (PVT71_03430); 3-oxoacyl-[acyl-carrier-protein] synthase II: fabF (PVT71_11770).
- Glutaryl-[acp] methyl ester => 3-Ketopimeloyl-[acp] methyl ester. Glutaryl-[acp] methyl ester + Malonyl-[acyl-carrier protein] <=> 3-Ketopimeloyl-[acp] methyl ester + CO2 + Acyl-carrier protein (R10119, EC 2.3.1.179, 2.3.1.41). Catalysed by 3-oxoacyl-[acyl-carrier-protein] synthase I: fabB; 3-oxoacyl-[acyl-carrier-protein] synthase II: fabF.
